Pathway: Protein processing in endoplasmic reticulum - Phasianus colchicus (Ring-necked pheasant)
KEGG pathway pcoc04141
Organism: Phasianus colchicus (Ring-necked pheasant) (Eukaryotes > Animals > Birds > Galliformes)
Genes are placed on KEGG's reference pathway by orthology. The organism may not use every step.
Class: Genetic Information Processing > Folding, sorting and degradation

## Interactions and regulation (reference wiring, genes placed by orthology)
* SEC13/SEC31A/SEC31B binds SEC23A group (SEC23A, SEC23B, SEC24D, SEC24A, SEC24C, SEC24B) and SAR1B/SAR1A.
* PREB activates SAR1B/SAR1A.
* ERO1A/ERO1B activates P4HB group (P4HB, PDIA4, PDIA6, ERP29, TXNDC5).
* BCAP31 binds the complex of SSR1 group (SSR1, SSR2, SSR3, SSR4) + SEC61A1/SEC61A2/SEC61G.
* SVIP inhibits UBXN4 group (UBXN4, UBXN2A, UBXN6, NSFL1C) and NPLOC4.
* SVIP binds VCP.
* UBXN4 group binds VCP.
* NPLOC4 binds VCP and UFD1.
* EIF2AK3 phosphorylates EIF2S1.
* EIF2AK3 activates NFE2L2.
* EIF2S1 activates ATF4.
* WFS1 inhibits ATF6.
* ERN1/ERN2 activates TRAF2 and XBP1.
* TRAF2 activates MAP3K5.
* MAP3K5 activates MAP2K7.
* MAP2K7 activates MAPK10/MAPK9/MAPK8.
* BCL2 inhibits BAK1.
* BAK1 activates CAPN11/CAPN1/CAPN2.

## Genes
* SEC61A1 (116238183): protein transport protein Sec61 subunit alpha [K10956]
* SEC61A2 (116241137): protein transport protein Sec61 subunit alpha isoform X1 [K10956]
* SEC61G (116232772): protein transport protein Sec61 subunit gamma [K07342]
* SEC62 (116243411): translocation protein SEC62 [K12275]
* SEC63 (116240806): translocation protein SEC63 homolog [K09540]
* RPN1 (116238237): dolichyl-diphosphooligosaccharide--protein glycosyltransferase subunit 1 [K12666]
* RPN2 (116235165): dolichyl-diphosphooligosaccharide--protein glycosyltransferase subunit 2 isoform X1 [K12667]
* DAD1 (116238927): dolichyl-diphosphooligosaccharide--protein glycosyltransferase subunit DAD1 [K12668]
* DDOST (116238342): dolichyl-diphosphooligosaccharide--protein glycosyltransferase 48 kDa subunit [K12670]
* STT3B (116227126): dolichyl-diphosphooligosaccharide--protein glycosyltransferase subunit STT3B [K07151; EC 2.4.99.18]
* STT3A (116233041): dolichyl-diphosphooligosaccharide--protein glycosyltransferase subunit STT3A [K07151; EC 2.4.99.18]
* TUSC3 (116225934): tumor suppressor candidate 3 [K19478]
* MAGT1 (116229465): magnesium transporter protein 1 [K19478]
* OSTC (116238009): oligosaccharyltransferase complex subunit OSTC [K26501]
* TMEM258 (116243014): transmembrane protein 258 [K26502]
* MOGS (116225620): mannosyl-oligosaccharide glucosidase [K01228; EC 3.2.1.106]
* CKAP4 (116233267): cytoskeleton-associated protein 4 isoform X1 [K13999]
* RRBP1 (116231650): ribosome-binding protein 1 isoform X1 [K14000]
* SIL1 (116231962): nucleotide exchange factor SIL1 [K14001]
* HYOU1 (116233199): LOW QUALITY PROTEIN: hypoxia up-regulated protein 1 [K09486]
* HSPA5 (116234394): endoplasmic reticulum chaperone BiP [K09490; EC 5.6.1.10]
* DNAJB11 (116231017): dnaJ homolog subfamily B member 11 [K09517]
* DNAJC1 (116243305): dnaJ homolog subfamily C member 1 [K09521]
* DNAJC3 (116240280): dnaJ homolog subfamily C member 3 [K09523]
* DNAJC10 (116234035): dnaJ homolog subfamily C member 10 [K09530; EC 1.8.4.-]
* HSP90B1 (116233249): endoplasmin [K09487]
* CANX (116232164): calnexin [K08054]
* PDIA3 (116225539): protein disulfide-isomerase A3 [K08056; EC 5.3.4.1]
* CALR3 (116235692): calreticulin-3 [K08057]
* CALR (116243073): calreticulin [K08057]
* MAN1C1 (116230074): mannosyl-oligosaccharide 1,2-alpha-mannosidase IC [K01230; EC 3.2.1.113]
* MAN1A2 (116239977): mannosyl-oligosaccharide 1,2-alpha-mannosidase IB [K01230; EC 3.2.1.113]
* MAN1A1 (116240560): mannosyl-oligosaccharide 1,2-alpha-mannosidase IA [K01230; EC 3.2.1.113]
* MAN1B1 (116234097): endoplasmic reticulum mannosyl-oligosaccharide 1,2-alpha-mannosidase isoform X1 [K23741; EC 3.2.1.209]
* LMAN2 (116232058): vesicular integral-membrane protein VIP36 [K10082]
* LMAN1 (116231384): protein ERGIC-53 [K10080]
* PREB (116230676): prolactin regulatory element-binding protein isoform X1 [K14003]
* SAR1B (116232210): GTP-binding protein SAR1b [K07953; EC 3.6.5.-]
* SAR1A (116235046): GTP-binding protein SAR1a [K07953; EC 3.6.5.-]
* SEC13 (116236562): protein SEC13 homolog [K14004]
* SEC31A (116231102): protein transport protein Sec31A isoform X1 [K14005]
* SEC31B (116234463): protein transport protein Sec31B [K14005]
* SEC23A (116229378): protein transport protein Sec23A [K14006]
* SEC23B (116231765): protein transport protein Sec23B [K14006]
* SEC24D (116231246): protein transport protein Sec24D isoform X1 [K14007]
* SEC24A (116232206): protein transport protein Sec24A [K14007]
* SEC24C (116235091): protein transport protein Sec24C isoform X1 [K14007]
* SEC24B (116238120): protein transport protein Sec24B isoform X1 [K14007]
* UGGT1 (116236381): UDP-glucose:glycoprotein glucosyltransferase 1 isoform X1 [K11718; EC 2.4.1.-]
* UGGT2 (116240281): UDP-glucose:glycoprotein glucosyltransferase 2 [K11718; EC 2.4.1.-]
* EDEM1 (116236702): ER degradation-enhancing alpha-mannosidase-like protein 1 [K10084]
* EDEM2 (116235138): ER degradation-enhancing alpha-mannosidase-like protein 2 isoform X1 [K10085]
* EDEM3 (116230395): ER degradation-enhancing alpha-mannosidase-like protein 3 [K10086]
* P4HB (116232558): protein disulfide-isomerase [K09580; EC 5.3.4.1]
* PDIA4 (116228275): protein disulfide-isomerase A4 isoform X1 [K09582; EC 5.3.4.1]
* PDIA6 (116240403): protein disulfide-isomerase A6 [K09584; EC 5.3.4.1]
* ERP29 (116228577): endoplasmic reticulum resident protein 29 [K09586]
* TXNDC5 (116226439): thioredoxin domain-containing protein 5 isoform X1 [K13984; EC 5.3.4.1]
* ERO1A (116234604): ERO1-like protein alpha [K10950; EC 1.8.4.-]
* ERO1B (116228390): ERO1-like protein beta [K10976; EC 1.8.4.-]
* OS9 (116240089): protein OS-9 [K10088]
* ERLEC1 (116231854): endoplasmic reticulum lectin 1 [K14008]
* SSR1 (116226436): translocon-associated protein subunit alpha [K13249]
* SSR2 (116238447): translocon-associated protein subunit beta isoform X1 [K13250]
* SSR3 (116235465): translocon-associated protein subunit gamma [K13251]
* SSR4 (116240911): translocon-associated protein subunit delta [K04571]
* BCAP31 (116240910): B-cell receptor-associated protein 31 [K14009]
* TRAM1 (116236272): translocating chain-associated membrane protein 1 [K14010]
* DERL1 (116227718): derlin-1 [K11519]
* DERL2 (116228177): derlin-2 [K13989]
* 116228492: derlin-2-like isoform X1 [K13989]
* UBXN4 (116227433): UBX domain-containing protein 4 [K24348]
* UBXN2A (116230637): LOW QUALITY PROTEIN: UBX domain-containing protein 2A [K24349]
* UBXN6 (116235842): UBX domain-containing protein 6 isoform X1 [K14011]
* NSFL1C (116226326): NSFL1 cofactor p47 [K14012]
* SVIP (116237904): small VCP/p97-interacting protein [K14014]
* VCP (116239150): transitional endoplasmic reticulum ATPase [K13525]
* VCP (116240247): transitional endoplasmic reticulum ATPase isoform X1 [K13525]
* NPLOC4 (116232502): nuclear protein localization protein 4 homolog [K14015]
* UFD1 (116228716): ubiquitin recognition factor in ER-associated degradation protein 1 [K14016]
* HSPA8 (116233096): heat shock cognate 71 kDa protein [K03283]
* 116237256: dnaJ homolog subfamily A member 1-like isoform X1 [K09502]
* DNAJA1 (116239462): dnaJ homolog subfamily A member 1 isoform X1 [K09502]
* DNAJA2 (116243614): dnaJ homolog subfamily A member 2 [K09503]
* DNAJB1 (116238970): dnaJ homolog subfamily B member 1 [K09507]
* DNAJB2 (116232952): dnaJ homolog subfamily B member 2 isoform X1 [K09508]
* DNAJB12 (116235052): dnaJ homolog subfamily B member 12 [K09518]
* DNAJC5 (116226583): dnaJ homolog subfamily C member 5 [K09525]
* DNAJC5G (116230665): dnaJ homolog subfamily C member 5G [K09525]
* DNAJC5B (116236244): dnaJ homolog subfamily C member 5B [K09525]
* HSP90AA1 (116228840): heat shock protein HSP 90-alpha [K04079]
* HSP90AB1 (116229414): heat shock protein HSP 90-beta isoform X1 [K04079]
* HSPA4L (116238080): heat shock 70 kDa protein 4L [K09485]
* HSPH1 (116244099): heat shock protein 105 kDa isoform X1 [K09485]
* BAG1 (116226306): BAG family molecular chaperone regulator 1 [K09555]
* BAG2 (116240561): BAG family molecular chaperone regulator 2 [K09556]
* HSPBP1 (116239625): hsp70-binding protein 1 [K09562]
* CRYAA (116229881): alpha-crystallin A chain [K09541]
* CRYAB (116233216): alpha-crystallin B chain [K09542]
* YOD1 (116236877): ubiquitin thioesterase OTU1 [K13719; EC 3.1.2.-]
* PLAA (116234637): phospholipase A-2-activating protein [K14018]
* RAD23B (116238198): UV excision repair protein RAD23 homolog B [K10839]
* RAD23A (116243092): UV excision repair protein RAD23 homolog A [K10839]
* UBQLN1 (116234667): ubiquilin-1 isoform X1 [K04523]
* UBQLN4 (116239134): ubiquilin-4 [K04523]
* 116239520: ubiquilin-1-like [K04523]
* NGLY1 (116227111): peptide-N(4)-(N-acetyl-beta- glucosaminyl)asparagine amidase [K01456; EC 3.5.1.52]
* ATXN3 (116228901): ataxin-3 isoform X1 [K11863; EC 3.4.22.-]
* UBE4B (116242538): ubiquitin conjugation factor E4 B isoform X1 [K10597; EC 2.3.2.27]
* EIF2AK3 (116225691): eukaryotic translation initiation factor 2-alpha kinase 3 [K08860; EC 2.7.11.1]
* EIF2S1 (116229293): eukaryotic translation initiation factor 2 subunit 1 [K03237]
* NFE2L2 (116234058): nuclear factor erythroid 2-related factor 2 isoform X1 [K05638]
* ATF4 (116233367): cyclic AMP-dependent transcription factor ATF-4 [K04374]
* BCL2 (116226390): apoptosis regulator Bcl-2 [K02161]
* ATF6 (116230534): cyclic AMP-dependent transcription factor ATF-6 alpha isoform X1 [K09054]
* WFS1 (116225786): wolframin [K14020]
* MBTPS1 (116243594): membrane-bound transcription factor site-1 protease [K08653; EC 3.4.21.112]
* MBTPS2 (116232752): membrane-bound transcription factor site-2 protease isoform X1 [K07765; EC 3.4.24.85]
* XBP1 (116228509): LOW QUALITY PROTEIN: X-box-binding protein 1 [K09027]
* ERN1 (116232441): serine/threonine-protein kinase/endoribonuclease IRE1 isoform X1 [K08852; EC 2.7.11.1, 3.1.26.-]
* ERN2 (116237565): serine/threonine-protein kinase/endoribonuclease IRE2 [K08852; EC 2.7.11.1, 3.1.26.-]
* TRAF2 (116234112): TNF receptor-associated factor 2 isoform X1 [K03173; EC 2.3.2.27]
* MAP3K5 (116240569): LOW QUALITY PROTEIN: mitogen-activated protein kinase kinase kinase 5 [K04426; EC 2.7.11.25]
* MAP2K7 (116240373): dual specificity mitogen-activated protein kinase kinase 7 [K04431; EC 2.7.12.2]
* MAPK10 (116231100): mitogen-activated protein kinase 10 isoform X1 [K04440; EC 2.7.11.24]
* MAPK9 (116232182): mitogen-activated protein kinase 9 isoform X1 [K04440; EC 2.7.11.24]
* MAPK8 (116238149): mitogen-activated protein kinase 8 isoform X1 [K04440; EC 2.7.11.24]
* BAK1 (116236928): bcl-2 homologous antagonist/killer isoform X1 [K14021]
* CAPN11 (116229373): calpain-11 [K01367; EC 3.4.22.52]
* CAPN1 (116237750): calpain-1 catalytic subunit isoform X1 [K01367; EC 3.4.22.52]
* CAPN2 (116230900): calpain-2 catalytic subunit [K03853; EC 3.4.22.53]
* MARCHF6 (116226352): E3 ubiquitin-protein ligase MARCH6 isoform X1 [K10661; EC 2.3.2.27]
* UBE2J1 (116240700): ubiquitin-conjugating enzyme E2 J1 [K10578; EC 2.3.2.23]
* UBE2J2 (116242543): ubiquitin-conjugating enzyme E2 J2 [K04554; EC 2.3.2.23]
* UBE2G1 (116228183): ubiquitin-conjugating enzyme E2 G1 [K10575; EC 2.3.2.23]
* UBE2G2 (116230968): ubiquitin-conjugating enzyme E2 G2 isoform X1 [K04555; EC 2.3.2.23]
* 116237762: E3 ubiquitin-protein ligase synoviolin-like [K10601; EC 2.3.2.27]
* 116237765: uncharacterized protein LOC116237765 isoform X1 [K10601; EC 2.3.2.27]
* RNF185 (116228443): E3 ubiquitin-protein ligase RNF185 [K10666; EC 2.3.2.27]
* SELENOS (116225445): selenoprotein S isoform X1 [K14025]
* SEL1L (116228935): protein sel-1 homolog 1 [K14026]
* HERPUD1 (116243811): homocysteine-responsive endoplasmic reticulum-resident ubiquitin-like domain member 1 protein isoform X1 [K14027]
* AMFR (116243581): E3 ubiquitin-protein ligase AMFR [K10636; EC 2.3.2.36]
* STUB1 (116230285): E3 ubiquitin-protein ligase CHIP [K09561; EC 2.3.2.27]
* UBE2D1 (116234746): ubiquitin-conjugating enzyme E2 D1 isoform X1 [K06689; EC 2.3.2.23]
* UBE2D2 (116237746): ubiquitin-conjugating enzyme E2 D2 isoform X1 [K06689; EC 2.3.2.23]
* UBE2D3 (116238911): ubiquitin-conjugating enzyme E2 D3 [K06689; EC 2.3.2.23]
* PRKN (116243219): E3 ubiquitin-protein ligase parkin [K04556; EC 2.3.2.31]
* RBX1 (116233383): E3 ubiquitin-protein ligase RBX1 [K03868; EC 2.3.2.32]
* CUL1 (116228278): cullin-1 isoform X1 [K03347]
* SKP1 (116232219): S-phase kinase-associated protein 1 [K03094]
* FBXO2 (116242499): F-box only protein 2 [K10099]
* 116242495: F-box only protein 6-like [K10100]
